One subsystem of Gut microbiome atlas model msp_0790, a genome-scale metabolic model of unclassified Clostridiales 4 (metagenomic species pangenome msp_0790): 10 reactions.
The model file names no subsystems; reactions are grouped by the subsystem or pathway that their identifiers have in BiGG, VMH, KEGG or MetaCyc, so a group may be only a fragment of its pathway.

- ATP + NAD -> NADP + ADP in the cytosol. ATP:NAD+ 2'-phosphotransferase (EC 2.7.1.23), no gene assigned.
- ATP + Nicotinamide ribonucleotide <-> NAD + PPi in the cytosol. ATP:nicotinamide-nucleotide adenylyltransferase (EC 2.7.7.1, 2.7.7.18), no gene assigned.
- O2 + L-Aspartate -> H2O2 + H+ + Iminoaspartate in the cytosol. L-aspartate oxidase (EC 1.4.3.16), no gene assigned.
- Glycerone-phosphate + Iminoaspartate -> 2 H2O + Phosphate + H+ + Quinolinate in the cytosol. quinolinate synthase (EC 2.5.1.72), no gene assigned.
- Phosphate + N-Ribosylnicotinamide <-> Nicotinamide + Ribose 1-phosphate in the cytosol. N-Ribosylnicotinamide:orthophosphate ribosyltransferase (EC 2.4.2.1), no gene assigned.
- Phosphate + Nicotinate D-ribonucleoside <-> Niacin + Ribose 1-phosphate in the cytosol. Nicotinate D-ribonucleoside:orthophosphate ribosyltransferase (EC 2.4.2.1), no gene assigned.
- PPi + Nicotinate ribonucleotide <-> H+ + PRPP + Niacin in the cytosol. Nicotinate D-ribonucleotide:pyrophosphate phosphoribosyltransferase (EC 2.4.2.11), no gene assigned.
- H2O + Nicotinamide ribonucleotide -> NH3 + Nicotinate ribonucleotide in the cytosol. Nicotinamide-D-ribonucleotide amidohydrolase (EC 3.5.1.42), no gene assigned.
- ATP + Nicotinate ribonucleotide <-> PPi + Deamido-NAD in the cytosol. ATP:nicotinamide-nucleotide adenylyltransferase (EC 2.7.7.1, 2.7.7.18), no gene assigned.
- ATP + NH3 + Deamido-NAD -> NAD + PPi + AMP in the cytosol. Deamino-NAD+:ammonia ligase (AMP-forming) (EC 6.3.1.5), no gene assigned.

Subsystem: Nicotinate and nicotinamide metabolism